Pathway: Biotin metabolism - Cebus imitator (Panamanian white-faced capuchin)
KEGG pathway cimi00780
Organism: Cebus imitator (Panamanian white-faced capuchin) (Eukaryotes > Animals > Mammals > Primates)
Genes are placed on KEGG's reference pathway by orthology. The organism may not use every step.
Class: Metabolism > Metabolism of cofactors and vitamins

Reactions:
  Malonyl-[acp] methyl ester => 3-Ketoglutaryl-[acp] methyl ester. Malonyl-[acp] methyl ester + Malonyl-[acyl-carrier protein] <=> 3-Ketoglutaryl-[acp] methyl ester + CO2 + Acyl-carrier protein (R10115, EC 2.3.1.179). Catalysed by 3-oxoacyl-[acyl-carrier-protein] synthase II: OXSM (108287676).
  Glutaryl-[acp] methyl ester => 3-Ketopimeloyl-[acp] methyl ester. Glutaryl-[acp] methyl ester + Malonyl-[acyl-carrier protein] <=> 3-Ketopimeloyl-[acp] methyl ester + CO2 + Acyl-carrier protein (R10119, EC 2.3.1.179). Catalysed by 3-oxoacyl-[acyl-carrier-protein] synthase II: OXSM.
  Biotin => Biotinyl-5'-AMP. ATP + Biotin <=> Diphosphate + Biotinyl-5'-AMP (R01074, EC 6.3.4.10, 6.3.4.11, 6.3.4.15, 6.3.4.9). Catalysed by biotin---protein ligase: HLCS (108302561).
  Biotinyl-5'-AMP => Holo-[carboxylase]. Biotinyl-5'-AMP + Apo-[carboxylase] <=> AMP + Holo-[carboxylase] (R05145, EC 6.3.4.10, 6.3.4.11, 6.3.4.15, 6.3.4.9). Catalysed by biotin---protein ligase: HLCS.
  Biocytin => L-Lysine + Biotin. Biocytin + H2O <=> Biotin + L-Lysine (R01077, EC 3.5.1.12). Catalysed by biotinidase: BTD (108299906).
